Pathway: Pyruvate metabolism - Dietzia cinnamea
KEGG pathway dcd00620
Organism: Dietzia cinnamea (Prokaryotes > Bacteria > Actinomycetota > Dietzia)
The steps and any description are KEGG's general ones. This genome's genes are matched to them by orthology.
Only part of this genome's gene assignments is listed here.
Class: Metabolism > Carbohydrate metabolism

## Pyruvate oxidation, pyruvate => acetyl-CoA (module M00307, complete in this genome)
(1) Pyruvate + Thiamin diphosphate => 2-(alpha-Hydroxyethyl)thiamine diphosphate. Pyruvate + Thiamin diphosphate <=> 2-(alpha-Hydroxyethyl)thiamine diphosphate + CO2 (R00014, EC 1.2.4.1). Catalysed by pyruvate dehydrogenase E1 component: aceE (VYL96_05870).
(2) 2-(alpha-Hydroxyethyl)thiamine diphosphate + Enzyme N6-(lipoyl)lysine <=> [Dihydrolipoyllysine-residue acetyltransferase] S-acetyldihydrolipoyllysine + Thiamin diphosphate (R03270, EC 1.2.4.1). Catalysed by pyruvate dehydrogenase E1 component: aceE.
(3) [Dihydrolipoyllysine-residue acetyltransferase] S-acetyldihydrolipoyllysine <=> Acetyl-CoA + Enzyme N6-(dihydrolipoyl)lysine. Acetyl-CoA + Enzyme N6-(dihydrolipoyl)lysine <=> CoA + [Dihydrolipoyllysine-residue acetyltransferase] S-acetyldihydrolipoyllysine (R02569, EC 2.3.1.12). Catalysed by pyruvate dehydrogenase E2 component (dihydrolipoyllysine-residue acetyltransferase): sucB (VYL96_06025).
* Alternative to steps 1-3: Pyruvate => Acetyl-CoA. Pyruvate + CoA + NAD+ <=> Acetyl-CoA + CO2 + NADH + H+ (R00209, EC 1.2.1.104). Catalysed by pyruvate dehydrogenase E1 component: aceE; dihydrolipoyl dehydrogenase: lpdA (VYL96_13550); pyruvate dehydrogenase E2 component (dihydrolipoyllysine-residue acetyltransferase): sucB.
(4) Enzyme N6-(dihydrolipoyl)lysine <=> Enzyme N6-(lipoyl)lysine. Enzyme N6-(dihydrolipoyl)lysine + NAD+ <=> Enzyme N6-(lipoyl)lysine + NADH + H+ (R07618, EC 1.8.1.4). Catalysed by dihydrolipoyl dehydrogenase: lpdA.

## Further reactions
* Phosphoenolpyruvate => Oxaloacetate. Orthophosphate + Oxaloacetate <=> H2O + Phosphoenolpyruvate + CO2 (R00345, EC 4.1.1.31). Catalysed by phosphoenolpyruvate carboxylase: ppc (VYL96_00760).
* Acetyl-CoA <=> Acetyl phosphate. Acetyl-CoA + Orthophosphate <=> CoA + Acetyl phosphate (R00230, EC 2.3.1.8). Catalysed by phosphate acetyltransferase: pta (VYL96_13775).
* Phosphoenolpyruvate => Pyruvate. ATP + Pyruvate <=> ADP + Phosphoenolpyruvate (R00200, EC 2.7.1.40). Catalysed by pyruvate kinase: pyk (VYL96_06765).
* Acetyl phosphate => Acetate. Acetyl phosphate + H2O <=> Acetate + Orthophosphate (R00317, EC 3.6.1.7). Catalysed by acylphosphatase: VYL96_09065.
* Acetyl-CoA => Acetoacetyl-CoA. 2 Acetyl-CoA <=> CoA + Acetoacetyl-CoA (R00238, EC 2.3.1.9). Catalysed by acetyl-CoA C-acetyltransferase: VYL96_14190.
* Acetyl-CoA => Malonyl-CoA. ATP + Acetyl-CoA + HCO3- <=> ADP + Orthophosphate + Malonyl-CoA (R00742, EC 6.4.1.2). Catalysed by acetyl-CoA/propionyl-CoA/long-chain acyl-CoA carboxylase, biotin carboxylase, biotin carboxyl carrier protein: VYL96_04665.
* Acetyl-CoA => alpha-Isopropylmalate. alpha-Isopropylmalate + CoA <=> Acetyl-CoA + 3-Methyl-2-oxobutanoic acid + H2O (R01213, EC 2.3.3.13). Catalysed by 2-isopropylmalate synthase: leuA (VYL96_02045).
* Phosphoenolpyruvate => Pyruvate. Nucleoside triphosphate + Pyruvate <=> NDP + Phosphoenolpyruvate (R02320, EC 2.7.1.40). Catalysed by pyruvate kinase: pyk.
* Oxaloacetate <=> Phosphoenolpyruvate. GTP + Oxaloacetate <=> GDP + Phosphoenolpyruvate + CO2 (R00431, EC 4.1.1.32). Catalysed by phosphoenolpyruvate carboxykinase (GTP): VYL96_14520.
* Oxaloacetate <=> Phosphoenolpyruvate. ITP + Oxaloacetate <=> IDP + Phosphoenolpyruvate + CO2 (R00726, EC 4.1.1.32). Catalysed by phosphoenolpyruvate carboxykinase (GTP): VYL96_14520.
* (S)-Malate <=> Oxaloacetate. (S)-Malate + FAD <=> Oxaloacetate + FADH2 (R01257, EC 1.1.5.4). Catalysed by malate dehydrogenase (quinone): mqo (VYL96_08855).
* Ethanol <=> Acetaldehyde. Ethanol + NADP+ <=> Acetaldehyde + NADPH + H+ (R00746, EC 1.1.1.2). Catalysed by alcohol dehydrogenase (NADP+): VYL96_00910.

## Modules complete in this genome
* Phosphate acetyltransferase-acetate kinase pathway, acetyl-CoA => acetate (M00579)
* Pyruvate oxidation, pyruvate => acetyl-CoA (M00307)
